Myo-inositol degradation into D-glucuronate in Pelecanoides urinatrix

Class: Polyol metabolism. Proteins placed by automatic annotation (unreviewed entries).

Sub-pathway: D-glucuronate from myo-inositol
Step 1 of 1: inositol oxygenase (EC 1.13.99.1). Genes: Miox (PELURI_R01227, A0A7L3CA68)
  myo-inositol + O2 = D-glucuronate + H2O + H(+) [RHEA:23696]
